Organism: Capsella grandiflora. PlantSEED functional roles with their genes and reactions; genes were assigned by protein similarity to curated Arabidopsis enzymes.

Aspartokinase (EC 2.7.2.4)
  genes: Cagra.1561s0062.1, Cagra.0596s0020.1, Cagra.3166s0012.1, Cagra.3262s0024.1, Cagra.1508s0072.1
  ATP + L-Aspartate <=> ADP + 4-Phospho-L-aspartate
Aspartate-semialdehyde dehydrogenase (EC 1.2.1.11)
  genes: Cagra.3501s0012.1
  NADP + Phosphate + L-Aspartate4-semialdehyde <=> NADPH + H+ + 4-Phospho-L-aspartate
Homoserine kinase (EC 2.7.1.39)
  genes: Cagra.2350s0074.1, Cagra.6420s0004.1
  ATP + L-Homoserine <=> ADP + H+ + O-Phospho-L-homoserine
Threonine synthase (EC 4.2.3.1)
  genes: Cagra.1013s0021.1, Cagra.12206s0001.1, Cagra.0268s0020.1
  H2O + O-Phospho-L-homoserine => Phosphate + L-Threonine
Homoserine dehydrogenase (EC 1.1.1.3)
  genes: Cagra.3262s0024.1, Cagra.1508s0072.1
  NAD + L-Homoserine <=> NADH + H+ + L-Aspartate4-semialdehyde
  NADP + L-Homoserine <=> NADPH + H+ + L-Aspartate4-semialdehyde
4-hydroxy-tetrahydrodipicolinate synthase (EC 4.3.3.7)
  genes: Cagra.3373s0053.1, Cagra.0698s0019.1
  Pyruvate + L-Aspartate4-semialdehyde => 2 H2O + H+ + Dihydrodipicolinate
4-hydroxy-tetrahydrodipicolinate reductase (EC 1.17.1.8)
  genes: Cagra.1517s0033.1, Cagra.3527s0058.1, Cagra.0094s0020.1
  NADP + tetrahydrodipicolinate <=> NADPH + H+ + Dihydrodipicolinate
  NAD + tetrahydrodipicolinate <=> NADH + H+ + Dihydrodipicolinate
Diaminopimelate epimerase (EC 5.1.1.7)
  genes: Cagra.0612s0084.1
  LL-2,6-Diaminopimelate <=> meso-2,6-Diaminopimelate
Diaminopimelate decarboxylase (EC 4.1.1.20)
  genes: Cagra.12271s0001.1, Cagra.9801s0020.1
  H+ + meso-2,6-Diaminopimelate => CO2 + L-Lysine
L,L-diaminopimelate aminotransferase (EC 2.6.1.83)
  genes: Cagra.11658s0002.1, Cagra.10221s0009.1, Cagra.26968s0001.1
  2-Oxoglutarate + LL-2,6-Diaminopimelate => H2O + L-Glutamate + H+ + tetrahydrodipicolinate

PlantSEED subsystem: Lysine and threonine metabolism.
Class: Amino acids
MetaCyc pathways covered: L-threonine biosynthesis; L-homoserine biosynthesis; L-lysine biosynthesis VI